Taurine and hypotaurine metabolism - Acetivibrio thermocellus ATCC 27405
KEGG pathway cth00430
Organism: Acetivibrio thermocellus ATCC 27405 (Prokaryotes > Bacteria > Clostridia > Acetivibrio)
Derived from the reference map by orthology, which does not show that the pathway is active here.
Class: Metabolism > Metabolism of other amino acids

Phosphate acetyltransferase-acetate kinase pathway, acetyl-CoA => acetate (module M00579, complete in this genome)
Step 1: Acetyl-CoA <=> Acetyl phosphate. Acetyl-CoA + Orthophosphate <=> CoA + Acetyl phosphate (R00230, EC 2.3.1.8). Catalysed by phosphate acetyltransferase: Cthe_1029.
Step 2: Acetyl phosphate <=> Acetate. ATP + Acetate <=> ADP + Acetyl phosphate (R00315, EC 2.7.2.1). Catalysed by acetate kinase: Cthe_1028.

Modules complete in this genome
- Phosphate acetyltransferase-acetate kinase pathway, acetyl-CoA => acetate (M00579)
